MapMan bin: Redox homeostasis > thiol-based redox regulation
Species: Malus domestica
Database: MapMan bin assignment (PLAZA 5.0)
Identifier: 10.4
Parent bin: Redox homeostasis
Child terms with annotated genes: Redox homeostasis > thiol-based redox regulation > thioredoxin reductase activities (10); Redox homeostasis > thiol-based redox regulation > peroxiredoxin activities (13); Redox homeostasis > thiol-based redox regulation > thioredoxin activities (48); Redox homeostasis > thiol-based redox regulation > methionine sulfoxide reductase activities (11)

Redox homeostasis > thiol-based redox regulation > thioredoxin reductase activities (10):
- MD02G1108300
- MD12G1076500
- MD13G1000200
- MD17G1040500
- MD15G1227600
- MD10G1109200
- MD09G1039900
- MD16G1005600
- MD02G1108200
- MD00G1191800

Redox homeostasis > thiol-based redox regulation > peroxiredoxin activities (13):
MD13G1144500 MD15G1353500 MD12G1016500 MD13G1185800 MD02G1099800 MD15G1222600 MD10G1081800 MD12G1037300 MD14G1014500 MD16G1186600 MD14G1036400 MD02G1062900 MD15G1190700

Redox homeostasis > thiol-based redox regulation > thioredoxin activities (48):
- MD01G1104800
- MD01G1170300
- MD02G1077400
- MD02G1283300
- MD04G1176500
- MD04G1246200
- MD05G1027800
- MD05G1336400
- MD06G1195500
- MD06G1228800
- MD07G1048800
- MD07G1237200
- MD08G1007500
- MD08G1008400
- MD08G1023500
- MD08G1125400
- MD09G1045800
- MD10G1028500
- MD10G1228900
- MD10G1311900
- MD12G1001500
- MD12G1055400
- MD12G1190800
- MD12G1263900
- MD13G1080800
- MD13G1081200
- MD13G1093200
- MD13G1093300
- MD14G1001400
- MD14G1054800
- MD14G1168900
- MD14G1202600
- MD14G1238000
- MD15G1006700
- MD15G1007300
- MD15G1020900
- MD15G1021000
- MD15G1105200
- MD15G1205800
- MD15G1251000
- MD16G1080300
- MD16G1080400
- MD16G1094200
- MD16G1094400
- MD16G1094500
- MD16G1094600
- MD17G1046700
- MD17G1134000

Redox homeostasis > thiol-based redox regulation > methionine sulfoxide reductase activities (11):
MD03G1251900, MD06G1160700, MD01G1176300, MD14G1166700, MD07G1247100, MD13G1178200, MD06G1160900, MD13G1178100, MD13G1177800, MD05G1050500, MD10G1058100
